One subsystem of AGORA2 Roseburia hominis ERR1022292, a genome-scale metabolic model of Roseburia hominis ERR1022292, version 2.01: 32 reactions and 74 genes.

reaction | equation | compartment | EC | gene rule | PMID
6-phospho-beta-glucosidase | H2O + Salicin 6-phosphate → 2-(Hydroxymethyl)phenol + D-Glucose 6-phosphate | cytosol | 3.2.1.86 | ERR1022292.contigs.RAST.CDS.5872 or ERR1022292.contigs.RAST.CDS.1576 or ERR1022292.contigs.RAST.CDS.2616 or ERR1022292.contigs.RAST.CDS.2307 or ERR1022292.contigs.RAST.CDS.3155 or ERR1022292.contigs.RAST.CDS.839 or ERR1022292.contigs.RAST.CDS.753 or ERR1022292.contigs.RAST.CDS.2615 or ERR1022292.contigs.RAST.CDS.727 or ERR1022292.contigs.RAST.CDS.3052 or ERR1022292.contigs.RAST.CDS.4780 or ERR1022292.contigs.RAST.CDS.3634 or ERR1022292.contigs.RAST.CDS.2614 or ERR1022292.contigs.RAST.CDS.1699 or ERR1022292.contigs.RAST.CDS.650 or ERR1022292.contigs.RAST.CDS.4948 or ERR1022292.contigs.RAST.CDS.204 or ERR1022292.contigs.RAST.CDS.4746 or ERR1022292.contigs.RAST.CDS.1701 or ERR1022292.contigs.RAST.CDS.477 or ERR1022292.contigs.RAST.CDS.616 or ERR1022292.contigs.RAST.CDS.2811 or ERR1022292.contigs.RAST.CDS.5460 | -
alpha-D-Glucose 6-phosphate ketol-isomerase | D-Glucose 6-phosphate ⇌ beta-D-glucose 6-phosphate | cytosol | 5.3.1.9 | ERR1022292.contigs.RAST.CDS.1012 or ERR1022292.contigs.RAST.CDS.4272 | -
beta-D-Glucose 6-phosphate ketol-isomerase | beta-D-glucose 6-phosphate ⇌ D-Fructose 6-phosphate | cytosol | 5.3.1.9 | ERR1022292.contigs.RAST.CDS.4272 or ERR1022292.contigs.RAST.CDS.1012 | -
Phosphofructokinase | ATP + D-Fructose 6-phosphate → ADP + D-Fructose 1,6-bisphosphate + H+ | cytosol | 2.7.1.11 | ERR1022292.contigs.RAST.CDS.5643 or ERR1022292.contigs.RAST.CDS.1970 or ERR1022292.contigs.RAST.CDS.906 or ERR1022292.contigs.RAST.CDS.3775 or ERR1022292.contigs.RAST.CDS.152 or ERR1022292.contigs.RAST.CDS.5511 or ERR1022292.contigs.RAST.CDS.4472 | -
Fructose-Bisphosphate Aldolase | D-Fructose 1,6-bisphosphate ⇌ Dihydroxyacetone phosphate + Glyceraldehyde 3-phosphate | cytosol | 4.1.2.13 | ERR1022292.contigs.RAST.CDS.4864 or ERR1022292.contigs.RAST.CDS.4279 | -
Triose-Phosphate Isomerase | Dihydroxyacetone phosphate ⇌ Glyceraldehyde 3-phosphate | cytosol | 5.3.1.1 | ERR1022292.contigs.RAST.CDS.4023 or ERR1022292.contigs.RAST.CDS.868 | -
Glyceraldehyde-3-Phosphate Dehydrogenase | Glyceraldehyde 3-phosphate + NAD+ + phosphate ⇌ 3-Phospho-D-glyceroyl phosphate + H+ + NADH | cytosol | 1.2.1.12, 1.2.1.59 | ERR1022292.contigs.RAST.CDS.4976 or ERR1022292.contigs.RAST.CDS.4021 | -
Acylphosphatase | 3-Phospho-D-glyceroyl phosphate + H2O → 3-Phospho-D-glycerate + H+ + phosphate | cytosol | 3.6.1.7 | ERR1022292.contigs.RAST.CDS.2995 or ERR1022292.contigs.RAST.CDS.5642 | -
Phosphoglycerate Kinase | 3-Phospho-D-glycerate + ATP ⇌ 3-Phospho-D-glyceroyl phosphate + ADP | cytosol | 2.7.2.3 | ERR1022292.contigs.RAST.CDS.4022 or ERR1022292.contigs.RAST.CDS.867 | -
Phosphoglycerate Mutase | D-Glycerate 2-phosphate ⇌ 3-Phospho-D-glycerate | cytosol | 5.4.2.1, 5.4.2.11, 5.4.2.12 | ERR1022292.contigs.RAST.CDS.1455 or (ERR1022292.contigs.RAST.CDS.4025 or ERR1022292.contigs.RAST.CDS.3180) | -
Fructose-Bisphosphatase | D-Fructose 1,6-bisphosphate + H2O → D-Fructose 6-phosphate + phosphate | cytosol | 3.1.3.11 | ERR1022292.contigs.RAST.CDS.4060 | -
Glucose-6-Phosphate Isomerase | D-Glucose 6-phosphate ⇌ D-Fructose 6-phosphate | cytosol | 5.3.1.9 | ERR1022292.contigs.RAST.CDS.4272 or ERR1022292.contigs.RAST.CDS.1012 | -
phosphoglucomutase | beta D-Glucose 1-phosphate ⇌ beta-D-glucose 6-phosphate | cytosol | 5.4.2.2 | ERR1022292.contigs.RAST.CDS.4390 | -
Phosphoglucomutase | D-Glucose 1-phosphate ⇌ D-Glucose 6-phosphate | cytosol | 5.4.2.2, 5.4.2.5, 5.4.2.8 | - | -
Salicin 6 phosphate glucohydrolase | H2O + Salicin 6-phosphate → 2-(Hydroxymethyl)phenol + beta-D-glucose 6-phosphate | cytosol | 3.2.1.86 | ERR1022292.contigs.RAST.CDS.5460 or ERR1022292.contigs.RAST.CDS.2811 or ERR1022292.contigs.RAST.CDS.477 or ERR1022292.contigs.RAST.CDS.616 or ERR1022292.contigs.RAST.CDS.1701 or ERR1022292.contigs.RAST.CDS.4746 or ERR1022292.contigs.RAST.CDS.4948 or ERR1022292.contigs.RAST.CDS.650 or ERR1022292.contigs.RAST.CDS.204 or ERR1022292.contigs.RAST.CDS.3052 or ERR1022292.contigs.RAST.CDS.727 or ERR1022292.contigs.RAST.CDS.2615 or ERR1022292.contigs.RAST.CDS.1699 or ERR1022292.contigs.RAST.CDS.2614 or ERR1022292.contigs.RAST.CDS.4780 or ERR1022292.contigs.RAST.CDS.3634 or ERR1022292.contigs.RAST.CDS.753 or ERR1022292.contigs.RAST.CDS.3155 or ERR1022292.contigs.RAST.CDS.839 or ERR1022292.contigs.RAST.CDS.5872 or ERR1022292.contigs.RAST.CDS.2307 or ERR1022292.contigs.RAST.CDS.2616 or ERR1022292.contigs.RAST.CDS.1576 | -
Arbutin 6-phosphate glucohydrolase | Arbutin 6-phosphate + H2O → D-Glucose 6-phosphate + Hydroquinone | cytosol | 3.2.1.86 | ERR1022292.contigs.RAST.CDS.650 or ERR1022292.contigs.RAST.CDS.4948 or ERR1022292.contigs.RAST.CDS.204 or ERR1022292.contigs.RAST.CDS.4746 or ERR1022292.contigs.RAST.CDS.1701 or ERR1022292.contigs.RAST.CDS.616 or ERR1022292.contigs.RAST.CDS.477 or ERR1022292.contigs.RAST.CDS.2811 or ERR1022292.contigs.RAST.CDS.5460 or ERR1022292.contigs.RAST.CDS.5872 or ERR1022292.contigs.RAST.CDS.1576 or ERR1022292.contigs.RAST.CDS.2616 or ERR1022292.contigs.RAST.CDS.2307 or ERR1022292.contigs.RAST.CDS.3155 or ERR1022292.contigs.RAST.CDS.839 or ERR1022292.contigs.RAST.CDS.753 or ERR1022292.contigs.RAST.CDS.2615 or ERR1022292.contigs.RAST.CDS.727 or ERR1022292.contigs.RAST.CDS.3052 or ERR1022292.contigs.RAST.CDS.3634 or ERR1022292.contigs.RAST.CDS.4780 or ERR1022292.contigs.RAST.CDS.2614 or ERR1022292.contigs.RAST.CDS.1699 | -
Arbutin 6-phosphate glucohydrolase | Arbutin 6-phosphate + H2O → beta-D-glucose 6-phosphate + Hydroquinone | cytosol | 3.2.1.86 | ERR1022292.contigs.RAST.CDS.5460 or ERR1022292.contigs.RAST.CDS.2811 or ERR1022292.contigs.RAST.CDS.477 or ERR1022292.contigs.RAST.CDS.616 or ERR1022292.contigs.RAST.CDS.1701 or ERR1022292.contigs.RAST.CDS.4746 or ERR1022292.contigs.RAST.CDS.204 or ERR1022292.contigs.RAST.CDS.4948 or ERR1022292.contigs.RAST.CDS.650 or ERR1022292.contigs.RAST.CDS.1699 or ERR1022292.contigs.RAST.CDS.2614 or ERR1022292.contigs.RAST.CDS.4780 or ERR1022292.contigs.RAST.CDS.3634 or ERR1022292.contigs.RAST.CDS.3052 or ERR1022292.contigs.RAST.CDS.727 or ERR1022292.contigs.RAST.CDS.2615 or ERR1022292.contigs.RAST.CDS.753 or ERR1022292.contigs.RAST.CDS.839 or ERR1022292.contigs.RAST.CDS.3155 or ERR1022292.contigs.RAST.CDS.2307 or ERR1022292.contigs.RAST.CDS.1576 or ERR1022292.contigs.RAST.CDS.2616 or ERR1022292.contigs.RAST.CDS.5872 | -
alcohol dehydrogenase (ethanol) | Ethanol + NAD+ ⇌ Acetaldehyde + H+ + NADH | cytosol | 1.1.1.1, 1.1.1.71 | ERR1022292.contigs.RAST.CDS.5880 or ERR1022292.contigs.RAST.CDS.2367 | -
Aldehyde Dehydrogenase (Acetaldehyde, NAD) | Acetaldehyde + H2O + NAD+ → Acetate + 2 H+ + NADH | cytosol | 1.2.1.3, 1.2.1.5 | ERR1022292.contigs.RAST.CDS.5449 | -
Acetyl Coenzyme A Synthetase | Acetate + ATP + CoA → Acetyl-CoA + AMP + Diphosphate | cytosol | 6.2.1.1 | - | -
6-phospho-beta-glucosidase | 6-Phospho-beta-D-glucosyl-(1,4)-D-glucose + H2O → D-Glucose 6-phosphate + D-glucose | cytosol | 3.2.1.86 | ERR1022292.contigs.RAST.CDS.839 or ERR1022292.contigs.RAST.CDS.3155 or ERR1022292.contigs.RAST.CDS.2307 or ERR1022292.contigs.RAST.CDS.2616 or ERR1022292.contigs.RAST.CDS.1576 or ERR1022292.contigs.RAST.CDS.5872 or ERR1022292.contigs.RAST.CDS.1699 or ERR1022292.contigs.RAST.CDS.4780 or ERR1022292.contigs.RAST.CDS.2614 or ERR1022292.contigs.RAST.CDS.3634 or ERR1022292.contigs.RAST.CDS.727 or ERR1022292.contigs.RAST.CDS.3052 or ERR1022292.contigs.RAST.CDS.2615 or ERR1022292.contigs.RAST.CDS.753 or ERR1022292.contigs.RAST.CDS.616 or ERR1022292.contigs.RAST.CDS.477 or ERR1022292.contigs.RAST.CDS.4746 or ERR1022292.contigs.RAST.CDS.1701 or ERR1022292.contigs.RAST.CDS.204 or ERR1022292.contigs.RAST.CDS.4948 or ERR1022292.contigs.RAST.CDS.650 or ERR1022292.contigs.RAST.CDS.5460 or ERR1022292.contigs.RAST.CDS.2811 | -
aldose 1-epimerase (glucose), reversible | beta D-glucose ⇌ D-glucose | cytosol | 5.1.3.3 | ERR1022292.contigs.RAST.CDS.5654 or ERR1022292.contigs.RAST.CDS.2302 or ERR1022292.contigs.RAST.CDS.570 or ERR1022292.contigs.RAST.CDS.4357 | -
Hexokinase (D-Glucose:ATP) | ATP + D-glucose → ADP + D-Glucose 6-phosphate + H+ | cytosol | 2.7.1.1, 2.7.1.2 | ERR1022292.contigs.RAST.CDS.3882 or ERR1022292.contigs.RAST.CDS.3886 or ERR1022292.contigs.RAST.CDS.1478 | -
Enolase | D-Glycerate 2-phosphate ⇌ H2O + Phosphoenolpyruvate | cytosol | 4.2.1.11 | ERR1022292.contigs.RAST.CDS.2218 or ERR1022292.contigs.RAST.CDS.31 or ERR1022292.contigs.RAST.CDS.2684 | -
Pyruvate Kinase | ADP + H+ + Phosphoenolpyruvate → ATP + Pyruvate | cytosol | 2.7.1.40 | ERR1022292.contigs.RAST.CDS.4654 or ERR1022292.contigs.RAST.CDS.1969 or ERR1022292.contigs.RAST.CDS.5573 | -
L-Lactate Dehydrogenase | L-lactate + NAD+ ⇌ H+ + NADH + Pyruvate | cytosol | 1.1.1.27 | ERR1022292.contigs.RAST.CDS.3810 or ERR1022292.contigs.RAST.CDS.2876 or ERR1022292.contigs.RAST.CDS.309 | -
Pyruvate,phosphate dikinase. | ATP + phosphate + Pyruvate → AMP + H+ + Phosphoenolpyruvate + Diphosphate | cytosol | 2.7.9.1 | ERR1022292.contigs.RAST.CDS.829 or ERR1022292.contigs.RAST.CDS.2776 | -
fructose-1-phosphate kinase | ATP + D-Fructose 1-phosphate → ADP + D-Fructose 1,6-bisphosphate + H+ | cytosol | 2.7.1.56 | (ERR1022292.contigs.RAST.CDS.5441 or ERR1022292.contigs.RAST.CDS.587) and unknown gene | -
glucose-1-phosphate adenylyltransferase | ATP + D-Glucose 1-phosphate + H+ → ADP alpha-D-glucoside(2-) + Diphosphate | cytosol | 2.7.7.27 | ERR1022292.contigs.RAST.CDS.2927 and (ERR1022292.contigs.RAST.CDS.2926 or ERR1022292.contigs.RAST.CDS.4575 or ERR1022292.contigs.RAST.CDS.4574) | -
ATPD-glucose 6-phosphotransferase | ATP + beta D-glucose → ADP + beta-D-glucose 6-phosphate + H+ | cytosol | 2.7.1.1 | ERR1022292.contigs.RAST.CDS.3886 or ERR1022292.contigs.RAST.CDS.3882 or ERR1022292.contigs.RAST.CDS.1478 | -
Phosphofructokinase | ATP + D-Tagatose 6-phosphate → ADP + H+ + D-Tagatose 1,6-biphosphate | cytosol | 2.7.1.11 | (unknown gene and (ERR1022292.contigs.RAST.CDS.5441 or ERR1022292.contigs.RAST.CDS.587)) or (ERR1022292.contigs.RAST.CDS.5511 or ERR1022292.contigs.RAST.CDS.4472 or ERR1022292.contigs.RAST.CDS.152 or ERR1022292.contigs.RAST.CDS.3775 or ERR1022292.contigs.RAST.CDS.906 or ERR1022292.contigs.RAST.CDS.5643 or ERR1022292.contigs.RAST.CDS.1970) | -
D-Glyceraldehyde:NAD+ Oxidoreductase Ec:1.2.1.3 | D-Glyceraldehyde + H2O + NAD+ ⇌ D-glycerate + 2 H+ + NADH | cytosol | 1.2.1.3 | ERR1022292.contigs.RAST.CDS.5449 | -

Subsystem: Glycolysis/gluconeogenesis